Pathway: Glycerophospholipid metabolism - Bradyrhizobium diazoefficiens USDA 110
KEGG pathway bja00564
Organism: Bradyrhizobium diazoefficiens USDA 110 (Prokaryotes > Bacteria > Alphaproteobacteria > Bradyrhizobium)
Projected from a reference pathway through KEGG orthologs, so not all of it need apply to this organism.
Class: Metabolism > Lipid metabolism

[Phosphatidylcholine (PC) biosynthesis, PE => PC (module M00091, complete in this genome)]
1) Phosphatidylethanolamine => Phosphatidyl-N-methylethanolamine. S-Adenosyl-L-methionine + Phosphatidylethanolamine <=> S-Adenosyl-L-homocysteine + Phosphatidyl-N-methylethanolamine (R02056, EC 2.1.1.17). Catalysed by phosphatidylethanolamine/phosphatidyl-N-methylethanolamine N-methyltransferase: pmtA (blr0681), pmtA (bll6634), bll6994, bll8166.
2) Phosphatidyl-N-methylethanolamine => Phosphatidyl-N-dimethylethanolamine. S-Adenosyl-L-methionine + Phosphatidyl-N-methylethanolamine <=> S-Adenosyl-L-homocysteine + Phosphatidyl-N-dimethylethanolamine (R03424, EC 2.1.1.71). Catalysed by phosphatidylethanolamine/phosphatidyl-N-methylethanolamine N-methyltransferase: pmtA, bll6994, bll8166.
3) Phosphatidyl-N-dimethylethanolamine => Phosphatidylcholine. S-Adenosyl-L-methionine + Phosphatidyl-N-dimethylethanolamine <=> S-Adenosyl-L-homocysteine + Phosphatidylcholine (R01320, EC 2.1.1.71). Catalysed by phosphatidylethanolamine/phosphatidyl-N-methylethanolamine N-methyltransferase: pmtA, bll6994, bll8166.

[Phosphatidylethanolamine (PE) biosynthesis, PA => PS => PE (module M00093, complete in this genome)]
1) Phosphatidate => CDP-diacylglycerol. CTP + Phosphatidate <=> Diphosphate + CDP-diacylglycerol (R01799, EC 2.7.7.41). Catalysed by phosphatidate cytidylyltransferase: cdsA (bll4856).
2) CDP-diacylglycerol => Phosphatidylserine. CDP-diacylglycerol + L-Serine <=> CMP + Phosphatidylserine (R01800, EC 2.7.8.8). Catalysed by CDP-diacylglycerol---serine O-phosphatidyltransferase: pssA (blr3797).
3) Phosphatidylserine => Phosphatidylethanolamine. Phosphatidylserine <=> Phosphatidylethanolamine + CO2 (R02055, EC 4.1.1.65). Catalysed by phosphatidylserine decarboxylase: blr3796, bll6631.

[Further reactions]
- 1,2-Diacyl-sn-glycerol => Phosphatidate. ATP + 1,2-Diacyl-sn-glycerol <=> ADP + Phosphatidate (R02240, EC 2.7.1.107). Catalysed by diacylglycerol kinase (ATP): bsr3779.
- Phosphatidylcholine => Choline phosphate + 1,2-Diacyl-sn-glycerol. Phosphatidylcholine + H2O <=> 1,2-Diacyl-sn-glycerol + Choline phosphate (R01312, EC 3.1.4.3). Catalysed by phospholipase C: bll6723.
- sn-Glycero-3-phosphocholine => sn-Glycerol 3-phosphate + Choline. sn-Glycero-3-phosphocholine + H2O <=> Choline + sn-Glycerol 3-phosphate (R01030, EC 3.1.4.46). Catalysed by glycerophosphoryl diester phosphodiesterase: blr6584, bll4185.
- sn-Glycerol 3-phosphate <=> Glycerone phosphate. sn-Glycerol 3-phosphate + NAD+ <=> Glycerone phosphate + NADH + H+ (R00842, EC 1.1.1.94). Catalysed by glycerol-3-phosphate dehydrogenase (NAD(P)+): gpsA (blr0568).
- 1-Acyl-sn-glycerol 3-phosphate => Phosphatidate. Phosphatidate + CoA <=> 1-Acyl-sn-glycerol 3-phosphate + Acyl-CoA (R02241, EC 2.3.1.51). Catalysed by 1-acyl-sn-glycerol-3-phosphate acyltransferase: plsC (blr1393).
- sn-Glycerol 3-phosphate <=> Glycerone phosphate. sn-Glycerol 3-phosphate + NADP+ <=> Glycerone phosphate + NADPH + H+ (R00844, EC 1.1.1.94). Catalysed by glycerol-3-phosphate dehydrogenase (NAD(P)+): gpsA.
- sn-Glycerol 3-phosphate <=> Glycerone phosphate. sn-Glycerol 3-phosphate + FAD <=> Glycerone phosphate + FADH2 (R00848, EC 1.1.5.3). Catalysed by glycerol-3-phosphate dehydrogenase: glpD (blr2436), glpD (bll7106).
- sn-Glycerol 3-phosphate => 1-Acyl-sn-glycerol 3-phosphate. Acyl phosphate + sn-Glycerol 3-phosphate <=> 1-Acyl-sn-glycerol 3-phosphate + Orthophosphate (R12241, EC 2.3.1.275). Catalysed by acyl phosphate:glycerol-3-phosphate acyltransferase: blr5101.
- Phosphatidylethanolamine => Ethanolamine phosphate + 1,2-Diacyl-sn-glycerol. Phosphatidylethanolamine + H2O <=> 1,2-Diacyl-sn-glycerol + Ethanolamine phosphate (R02052, EC 3.1.4.3). Catalysed by phospholipase C: bll6723.
- Ethanolamine <=> Acetaldehyde. Ethanolamine <=> Acetaldehyde + Ammonia (R00749, EC 4.3.1.7). Catalysed by ethanolamine ammonia-lyase large subunit: blr2994; ethanolamine ammonia-lyase small subunit: blr2996.
- sn-Glycero-3-phosphoethanolamine => Ethanolamine + sn-Glycerol 3-phosphate. sn-Glycero-3-phosphoethanolamine + H2O <=> Ethanolamine + sn-Glycerol 3-phosphate (R01470, EC 3.1.4.46). Catalysed by glycerophosphoryl diester phosphodiesterase: blr6584, bll4185.
- 2-Acyl-sn-glycero-3-phosphoethanolamine => Phosphatidylethanolamine. Acyl-[acyl-carrier protein] + 2-Acyl-sn-glycero-3-phosphoethanolamine <=> Acyl-carrier protein + Phosphatidylethanolamine (R04864, EC 2.3.1.40). Catalysed by acyl-[acyl-carrier-protein]-phospholipid O-acyltransferase / long-chain-fatty-acid--[acyl-carrier-protein] ligase: bll2324.
- CDP-diacylglycerol => Phosphatidylglycerophosphate. CDP-diacylglycerol + sn-Glycerol 3-phosphate <=> CMP + Phosphatidylglycerophosphate (R01801, EC 2.7.8.5). Catalysed by CDP-diacylglycerol---glycerol-3-phosphate 3-phosphatidyltransferase: pgsA (blr7471).
- Phosphatidylglycerol => 1,2-Diacyl-sn-glycerol + 1,2-Diacyl-sn-glycerol. Phosphatidylglycerol + H2O <=> 1,2-Diacyl-sn-glycerol + sn-Glycerol 3-phosphate (R02027, EC 3.1.4.3). Catalysed by phospholipase C: bll6723.
- CDP-diacylglycerol + Phosphatidylglycerol => Cardiolipin. Phosphatidylglycerol + CDP-diacylglycerol <=> Cardiolipin + CMP (R02030, EC 2.7.8.41). Catalysed by cardiolipin synthase (CMP-forming): bll4124.
- CDP-diacylglycerol => Phosphatidylcholine. CDP-diacylglycerol + Choline <=> CMP + Phosphatidylcholine (R05794, EC 2.7.8.24). Catalysed by phosphatidylcholine synthase: pcs (bll4585).

[Other genes on the map]
- pldB (bll7739): lysophospholipase [K01048; EC 3.1.1.5]

[Modules complete in this genome]
- Phosphatidylcholine (PC) biosynthesis, PE => PC (M00091)
- Phosphatidylethanolamine (PE) biosynthesis, PA => PS => PE (M00093)
